Arginine and proline metabolism in Streptomyces nodosus ATCC 14899
Subsystem of EMBL GEMs Streptomyces nodosus ATCC 14899, a genome-scale metabolic model of Streptomyces nodosus ATCC 14899. It holds 32 reactions and 38 genes.
The model file names no subsystems; reactions are grouped by the subsystem or pathway that their identifiers have in BiGG, VMH, KEGG or MetaCyc, so a group may be only a fragment of its pathway.

- N2-Acetyl-L-ornithine + H2O -> Acetate + Ornithine in the cytosol. Acetylornithine deacetylase (EC 3.5.1.16), encoded by CP978_RS28195 or CP978_RS33505.
- Carbamoyl phosphate + Ornithine <-> L-Citrulline + H+ + Phosphate in the cytosol. Ornithine carbamoyltransferase (EC 2.1.3.3), encoded by argF.
- L-Aspartate + ATP + L-Citrulline -> AMP + N(omega)-(L-Arginino)succinate + H+ + Diphosphate in the cytosol. Argininosuccinate synthase (EC 6.3.4.5), encoded by WP_043438655.1.
- N(omega)-(L-Arginino)succinate <-> L-Arginine + Fumarate in the cytosol. Argininosuccinate lyase (EC 4.3.2.1), encoded by argH.
- L-Arginine + Pyruvate <-> L-Alanine + 2-Oxoarginine in the cytosol. L Arginine pyruvate transaminase (EC 2.6.1.84), encoded by CP978_RS19315.
- H+ + 2-Oxoarginine -> CO2 + 4-Guanidinobutanal in the cytosol. Oxoarginine decarboxylase (EC 4.1.1.75), no gene assigned.
- H2O + Nicotinamide adenine dinucleotide + 4-Guanidinobutanal -> 2 H+ + Nicotinamide adenine dinucleotide - reduced + 4 Guanidinobutanoate in the cytosol. 4 Guanidinobutanoate (EC 1.2.1.54), encoded by CP978_RS30760.
- H2O + 4 Guanidinobutanoate -> 4-Aminobutanoate + Urea in the cytosol. 4-Guanidinobutanoate amidinohydrolase (EC 3.5.3.7), encoded by speB.
- 4-Aminobutanoate + 2-Oxoglutarate -> L-Glutamate + Succinic semialdehyde in the cytosol. 4-aminobutyrate transaminase (EC 2.6.1.19), encoded by CP978_RS04135 or CP978_RS18410 or gabT.
- Acetyl-CoA + L-Glutamate -> N-Acetyl-L-glutamate + Coenzyme A + H+ in the cytosol. N-acetylglutamate synthase (EC 2.3.1.1), encoded by argJ or CP978_RS17270 or CP978_RS19045.
- N-Acetyl-L-glutamate + ATP -> N-Acetyl-L-glutamyl 5-phosphate + ADP in the cytosol. Acetylglutamate kinase (EC 2.7.2.8), encoded by argB.
- N-Acetyl-L-glutamate 5-semialdehyde + Nicotinamide adenine dinucleotide phosphate + Phosphate <-> N-Acetyl-L-glutamyl 5-phosphate + H+ + Nicotinamide adenine dinucleotide phosphate - reduced in the cytosol. N-acetyl-g-glutamyl-phosphate reductase (EC 1.2.1.38), encoded by argC.
- N2-Acetyl-L-ornithine + 2-Oxoglutarate <-> N-Acetyl-L-glutamate 5-semialdehyde + L-Glutamate in the cytosol. Acetylornithine transaminase (EC 2.6.1.11), encoded by CP978_RS07475 or CP978_RS29010.
- N-Acetyl-L-glutamate 5-semialdehyde + H2O -> Acetate + L-Glutamate 5-semialdehyde in the cytosol. N-acetylornithine deacetylase, encoded by CP978_RS28195 or CP978_RS33505.
- L-Glutamate 5-semialdehyde -> 1-Pyrroline-5-carboxylate + H+ + H2O in the cytosol. L-glutamate 5-semialdehyde dehydratase (spontaneous), spontaneous (no gene).
- 1-Pyrroline-5-carboxylate + 2 H2O + Nicotinamide adenine dinucleotide -> L-Glutamate + H+ + Nicotinamide adenine dinucleotide - reduced in the cytosol. 1-pyrroline-5-carboxylate dehydrogenase (EC 1.5.1.12), encoded by paaN or pruA or CP978_RS27585 or paaN.
- ATP + L-Glutamate -> ADP + L-Glutamate 5-phosphate in the cytosol. Glutamate 5-kinase (EC 2.7.2.11), encoded by WP_043440174.1.
- L-Glutamate 5-phosphate + H+ + Nicotinamide adenine dinucleotide phosphate - reduced -> L-Glutamate 5-semialdehyde + Nicotinamide adenine dinucleotide phosphate + Phosphate in the cytosol. Glutamate-5-semialdehyde dehydrogenase (EC 1.2.1.41), encoded by CP978_RS12105.
- L-Glutamate 5-phosphate + H+ + Nicotinamide adenine dinucleotide - reduced -> L-Glutamate 5-semialdehyde + Nicotinamide adenine dinucleotide + Phosphate in the cytosol. Glutamate 5 semialdehyde dehydrogenase (EC 1.2.1.41), encoded by CP978_RS12105.
- 1-Pyrroline-5-carboxylate + 2 H+ + Nicotinamide adenine dinucleotide phosphate - reduced -> Nicotinamide adenine dinucleotide phosphate + L-Proline in the cytosol. Pyrroline-5-carboxylate reductase (EC 1.5.1.2), encoded by proC.
- Flavin adenine dinucleotide oxidized + L-Proline -> 1-Pyrroline-5-carboxylate + Flavin adenine dinucleotide reduced + H+ in the cytosol. Proline dehydrogenase (EC 1.5.99.8), encoded by paaN or CP978_RS23750 or CP978_RS27585.
- 1-Pyrroline-5-carboxylate + 2 H+ + Nicotinamide adenine dinucleotide - reduced -> Nicotinamide adenine dinucleotide + L-Proline in the cytosol. Pyrroline-5-carboxylate reductase(nadh) (EC 1.5.99.8), encoded by proC.
- H+ + Nicotinamide adenine dinucleotide - reduced + Succinic semialdehyde <-> Gamma-hydroxybutyrate + Nicotinamide adenine dinucleotide in the cytosol. Gamma-hydroxybutyrate dehydrogenase (NADH) (EC 1.1.1.61), encoded by CP978_RS00960.
- H2O + Nicotinamide adenine dinucleotide + Succinic semialdehyde -> 2 H+ + Nicotinamide adenine dinucleotide - reduced + Succinate in the cytosol. Succinate-semialdehyde dehydrogenase (NAD) (EC 1.2.1.24), encoded by CP978_RS01680 or WP_079161939.1.
- H2O + Nicotinamide adenine dinucleotide phosphate + Succinic semialdehyde -> 2 H+ + Nicotinamide adenine dinucleotide phosphate - reduced + Succinate in the cytosol. Succinate-semialdehyde dehydrogenase (NADP) (EC 1.2.1.79), encoded by CP978_RS01680 or CP978_RS05740 or CP978_RS08165 or WP_079161939.1.
- Ornithine -> Ammonium + L-Proline in the cytosol. Ornithine cyclodeaminase (EC 4.3.1.12), encoded by sbnB.
- 2-Oxoglutarate + Ornithine -> L-Glutamate + L-Glutamate 5-semialdehyde in the cytosol. Ornithine transaminase (EC 2.6.1.13), encoded by rocD or CP978_RS29010.
- Agmatine + H2O -> Putrescine + Urea in the cytosol. Agmatinase (EC 3.5.3.11), encoded by speB.
- 2-Oxoglutarate + Putrescine -> 4-Aminobutanal + L-Glutamate in the cytosol. Putrescine Transaminase (EC 2.6.1.82), encoded by CP978_RS29010.
- 4-Aminobutanal + H2O + Nicotinamide adenine dinucleotide -> 4-Aminobutanoate + 2 H+ + Nicotinamide adenine dinucleotide - reduced in the cytosol. Aminobutyraldehyde dehydrogenase (EC 1.2.1.3), encoded by CP978_RS18855 or CP978_RS21120 or CP978_RS24310.
- H2O + L-Prolinylglycine -> Glycine + L-Proline in the cytosol. Aminopeptidase (pro-gly), encoded by CP978_RS10540.
- 2 ATP + L-Glutamine + H2O + Bicarbonate -> 2 ADP + Carbamoyl phosphate + L-Glutamate + 2 H+ + Phosphate in the cytosol. Carbamoyl-phosphate synthase (glutamine-hydrolysing) (EC 6.3.5.5), encoded by carB or carA.